A KEGG organism pathway
Organism: Abrus precatorius (Indian licorice) (Eukaryotes > Plants > Eudicots > Pea family)
The steps and any description are KEGG's general ones. This genome's genes are matched to them by orthology.

[Reaction sequence 1]
Step 1: L-Aspartate => 4-Phospho-L-aspartate. ATP + L-Aspartate <=> ADP + 4-Phospho-L-aspartate (R00480, EC 2.7.2.4). Catalysed by aspartate kinase: 113861905, 113867259; bifunctional aspartokinase / homoserine dehydrogenase 1: 113849607, 113856677.
Step 2: 4-Phospho-L-aspartate => L-Aspartate 4-semialdehyde. L-Aspartate 4-semialdehyde + Orthophosphate + NADP+ <=> 4-Phospho-L-aspartate + NADPH + H+ (R02291, EC 1.2.1.11). Catalysed by aspartate-semialdehyde dehydrogenase: 113853988.
Step 3: L-Aspartate 4-semialdehyde <=> L-Homoserine. L-Homoserine + NAD+ <=> L-Aspartate 4-semialdehyde + NADH + H+ (R01773, EC 1.1.1.3). Catalysed by bifunctional aspartokinase / homoserine dehydrogenase 1: 113849607, 113856677. Alternatively: L-Homoserine + NADP+ <=> L-Aspartate 4-semialdehyde + NADPH + H+ (R01775, EC 1.1.1.3). Catalysed by bifunctional aspartokinase / homoserine dehydrogenase 1: 113849607, 113856677.
Step 4: L-Homoserine => O-Phospho-L-homoserine. ATP + L-Homoserine <=> ADP + O-Phospho-L-homoserine (R01771, EC 2.7.1.39). Catalysed by homoserine kinase: 113846995.
Step 5: O-Phospho-L-homoserine => L-Threonine. O-Phospho-L-homoserine + H2O <=> L-Threonine + Orthophosphate (R01466, EC 4.2.3.1). Catalysed by threonine synthase: 113847243, 113855022.

[Reaction sequence 2]
Step 1: 3-Phospho-D-glycerate <=> 3-Phosphonooxypyruvate. 3-Phospho-D-glycerate + NAD+ <=> 3-Phosphonooxypyruvate + NADH + H+ (R01513, EC 1.1.1.95). Catalysed by D-3-phosphoglycerate dehydrogenase / 2-oxoglutarate reductase: 113857133, 113870748.
Step 2: 3-Phosphonooxypyruvate <=> O-Phospho-L-serine. O-Phospho-L-serine + 2-Oxoglutarate <=> 3-Phosphonooxypyruvate + L-Glutamate (R04173, EC 2.6.1.52). Catalysed by phosphoserine aminotransferase: 113859186, 113869202.
Step 3: O-Phospho-L-serine => L-Serine. O-Phospho-L-serine + H2O <=> L-Serine + Orthophosphate (R00582, EC 3.1.3.3). Catalysed by phosphoserine phosphatase: 113852797.

[Reaction sequence 3]
Step 1: Choline => Betaine aldehyde. Choline + Oxygen + 2 Reduced ferredoxin + 2 H+ <=> Betaine aldehyde + 2 H2O + 2 Oxidized ferredoxin (R07409, EC 1.14.15.7). Catalysed by choline monooxygenase: 113848372.
Step 2: Betaine aldehyde => Betaine. Betaine aldehyde + NAD+ + H2O <=> Betaine + NADH + 2 H+ (R02565, EC 1.2.1.8). Catalysed by betaine-aldehyde dehydrogenase: 113873042, 113874962; aldehyde dehydrogenase family 7 member A1: 113866383. Alternatively: Betaine aldehyde + NADP+ + H2O <=> Betaine + NADPH + 2 H+ (R02566, EC 1.2.1.8). Catalysed by betaine-aldehyde dehydrogenase: 113873042, 113874962; aldehyde dehydrogenase family 7 member A1: 113866383.

[Reaction sequence 4]
Step 1: Glycine + Lipoylprotein <=> [Protein]-S8-aminomethyldihydrolipoyllysine + CO2 (R03425, EC 1.4.4.2). Catalysed by glycine cleavage system P protein (glycine dehydrogenase): 113864701, 113874905.
Step 2: [Protein]-S8-aminomethyldihydrolipoyllysine + Tetrahydrofolate <=> Dihydrolipoylprotein + 5,10-Methylenetetrahydrofolate + Ammonia (R04125, EC 2.1.2.10). Catalysed by glycine cleavage system T protein (aminomethyltransferase): 113874925.
Step 3: Dihydrolipoylprotein => Lipoylprotein. Dihydrolipoylprotein + NAD+ <=> Lipoylprotein + NADH + H+ (R03815, EC 1.8.1.4). Catalysed by dihydrolipoyl dehydrogenase: 113847044, 113847447, 113852947.
Step 4: From the substrate of step 2: Glycine + Tetrahydrofolate => Ammonia + 5,10-Methylenetetrahydrofolate. Glycine + Tetrahydrofolate + NAD+ <=> 5,10-Methylenetetrahydrofolate + Ammonia + CO2 + NADH + H+ (R01221, EC 1.4.1.27). Catalysed by glycine cleavage system P protein (glycine dehydrogenase): 113864701, 113874905; dihydrolipoyl dehydrogenase: 113847044, 113847447, 113852947; glycine cleavage system T protein (aminomethyltransferase): 113874925; glycine cleavage system H protein: 113857938, 113858842, 113868740.

[Reaction sequence 5 (genes listed for only part of it)]
Step 1: Betaine => N,N-Dimethylglycine. Reaction R13016. No gene is listed for this step.
Step 2: N,N-Dimethylglycine => Sarcosine. Reaction R01564 or R01565 or R13028. No gene is listed for this step.
Step 3: Sarcosine => Glycine. Sarcosine + H2O + Oxygen <=> Glycine + Formaldehyde + Hydrogen peroxide (R00610, EC 1.5.3.1). Catalysed by sarcosine oxidase / L-pipecolate oxidase: 113865642.
Step 4: Glycine <=> L-Serine. 5,10-Methylenetetrahydrofolate + Glycine + H2O <=> Tetrahydrofolate + L-Serine (R00945, EC 2.1.2.1). Catalysed by glycine hydroxymethyltransferase: 113846614, 113848060, 113849537, 113853888, 113858533, 113863740, 113871645.
Step 5: L-Serine => Pyruvate. L-Serine <=> Pyruvate + Ammonia (R00220, EC 4.3.1.19). Catalysed by threonine dehydratase: 113872586.

[Further reactions]
- L-Threonine <=> Glycine. L-Threonine <=> Glycine + Acetaldehyde (R00751, EC 4.1.2.48). Catalysed by threonine aldolase: 113861686, 113872051.
- Aminoacetone => Methylglyoxal. Aminoacetone + H2O + Oxygen <=> Methylglyoxal + Ammonia + Hydrogen peroxide (R02529, EC 1.4.3.21). Catalysed by primary-amine oxidase: 113847759, 113847913, 113854094, 113858463, 113868749, 113868790, 113871841, 113872511, 113873683.
- Glycine <=> Glyoxylate. Glycine + 2-Oxoglutarate <=> Glyoxylate + L-Glutamate (R00372, EC 2.6.1.4, 2.6.1.44). Catalysed by alanine-glyoxylate transaminase / (R)-3-amino-2-methylpropionate-pyruvate transaminase: 113849699, 113849938, 113851640, 113863270, 113873831; alanine-glyoxylate transaminase / serine-glyoxylate transaminase / serine-pyruvate transaminase: 113855732; glutamate--glyoxylate aminotransferase: 113869499.
- Glycine <=> L-Allothreonine. L-Allothreonine <=> Glycine + Acetaldehyde (R06171, EC 4.1.2.48). Catalysed by threonine aldolase: 113861686, 113872051.
- L-Threonine => 2-Oxobutanoate. L-Threonine <=> 2-Oxobutanoate + Ammonia (R00996, EC 4.3.1.19). Catalysed by threonine dehydratase: 113872586.
- L-Serine <=> Hydroxypyruvate. L-Serine + Pyruvate <=> Hydroxypyruvate + L-Alanine (R00585, EC 2.6.1.51). Catalysed by alanine-glyoxylate transaminase / serine-glyoxylate transaminase / serine-pyruvate transaminase: 113855732.
- L-Serine <=> Glycine. L-Serine + Glyoxylate <=> Hydroxypyruvate + Glycine (R00588, EC 2.6.1.45). Catalysed by alanine-glyoxylate transaminase / serine-glyoxylate transaminase / serine-pyruvate transaminase: 113855732.
- L-Serine <=> D-Serine (R00589, EC 5.1.1.18). Catalysed by serine racemase: 113855383.
- L-Serine => L-Tryptophan. L-Serine + Indoleglycerol phosphate <=> L-Tryptophan + D-Glyceraldehyde 3-phosphate + H2O (R02722, EC 4.2.1.20). Catalysed by tryptophan synthase alpha chain: 113861546; tryptophan synthase beta chain: 113853996, 113854324, 113869497; tryptophan synthase beta chain: 113867727.
- D-Glycerate <=> Hydroxypyruvate. D-Glycerate + NAD+ <=> Hydroxypyruvate + NADH + H+ (R01388, EC 1.1.1.29, 1.1.1.81). Catalysed by glycerate dehydrogenase: 113873805; glyoxylate/hydroxypyruvate reductase: 113850505, 113851115, 113851116.
- D-Glycerate <=> Hydroxypyruvate. D-Glycerate + NADP+ <=> Hydroxypyruvate + NADPH + H+ (R01392, EC 1.1.1.79, 1.1.1.81). Catalysed by glyoxylate/hydroxypyruvate reductase: 113850505, 113851115, 113851116.
- D-Glycerate => 3-Phospho-D-glycerate. ATP + D-Glycerate <=> ADP + 3-Phospho-D-glycerate (R01514, EC 2.7.1.31). Catalysed by D-glycerate 3-kinase: 113853630.
- 2-Phospho-D-glycerate <=> 3-Phospho-D-glycerate (R01518, EC 5.4.2.11, 5.4.2.12). Catalysed by 2,3-bisphosphoglycerate-dependent phosphoglycerate mutase: 113846985, 113848116, 113871564; 2,3-bisphosphoglycerate-independent phosphoglycerate mutase: 113853304; 2,3-bisphosphoglycerate-dependent phosphoglycerate mutase: 113858210, 113858633.

Name of this pathway: Glycine, serine and threonine metabolism - Abrus precatorius (Indian licorice)
KEGG pathway aprc00260
Class: Metabolism > Amino acid metabolism

[Modules complete in this genome]
- Serine biosynthesis, glycerate-3P => serine (M00020)
- Threonine biosynthesis, aspartate => homoserine => threonine (M00018)
- Betaine biosynthesis, choline => betaine (M00555)
- Glycine cleavage system (M00621)
